A KEGG organism pathway
Organism: Treponema phagedenis (Prokaryotes > Bacteria > Spirochaetota > Treponema)
Projected from a reference pathway through KEGG orthologs, so not all of it need apply to this organism.

[Reactions]
  1-Acyl-sn-glycerol 3-phosphate => Phosphatidate. Phosphatidate + CoA <=> 1-Acyl-sn-glycerol 3-phosphate + Acyl-CoA (R02241, EC 2.3.1.51). Catalysed by 1-acyl-sn-glycerol-3-phosphate acyltransferase: FUT81_05290.
  Glycerol => sn-Glycerol 3-phosphate. ATP + Glycerol <=> ADP + sn-Glycerol 3-phosphate (R00847, EC 2.7.1.30). Catalysed by glycerol kinase: glpK (FUT81_00905).
  Digalactosyl-diacylglycerol => 1,2-Diacyl-3-beta-D-galactosyl-sn-glycerol. Digalactosyl-diacylglycerol + H2O <=> 1,2-Diacyl-3-beta-D-galactosyl-sn-glycerol + D-Galactose (R04470, EC 3.2.1.22). Catalysed by alpha-galactosidase: FUT81_14755.
  Glycerone => Glycerone phosphate. Phosphoenolpyruvate + Glycerone <=> Pyruvate + Glycerone phosphate (R01012, EC 2.7.1.121). Catalysed by phosphoenolpyruvate---glycerone phosphotransferase subunit DhaK: dhaK (FUT81_14895); phosphoenolpyruvate---glycerone phosphotransferase subunit DhaL: dhaL (FUT81_14890); phosphoenolpyruvate---glycerone phosphotransferase subunit DhaM: FUT81_14885.
  D-Glyceraldehyde <=> D-Glycerate. D-Glyceraldehyde + NAD+ + H2O <=> D-Glycerate + NADH + H+ (R01752, EC 1.2.1.3). Catalysed by aldehyde dehydrogenase (NAD+): FUT81_01075.
  D-Glycerate => 2-Phospho-D-glycerate. D-Glycerate + ATP <=> 2-Phospho-D-glycerate + ADP (R08572, EC 2.7.1.165). Catalysed by glycerate 2-kinase: FUT81_08080.

Name of this pathway: Glycerolipid metabolism - Treponema phagedenis
KEGG pathway tphg00561
Class: Metabolism > Lipid metabolism
